Organism: Christiangramia gaetbulicola. Proteins placed by automatic annotation (unreviewed entries).

Sub-pathway: S-adenosyl-L-methionine from L-methionine
Step 1 of 1: methionine adenosyltransferase (EC 2.5.1.6). Genes: metK (C8P64_0279, A0A2T6AKF0)
  L-methionine + ATP + H2O = S-adenosyl-L-methionine + phosphate + diphosphate [RHEA:21080]

Pathway: S-adenosyl-L-methionine biosynthesis (amino-acid biosynthesis) in Christiangramia gaetbulicola.
